Protein degradation > 26S proteasome > regulatory particle > non-ATPase subunits > RPN9 regulatory component
Ostreococcus lucimarinus, MapMan bin assignment (Mercator4 X4, Ensembl Plants 39)

Identifier: 19.2.2.2.8
Parent bin: Protein degradation > 26S proteasome > regulatory particle > non-ATPase subunits

Genes assigned to this bin (1):
- OSTLU_29386 (hypothetical protein)
